One subsystem of 2690837.3 (emmamglass/ProbioticsAndWomensHealth), a genome-scale metabolic model of Eggerthella guodeyinii: 12 reactions and 12 genes.
The model file names no subsystems; reactions are grouped by the subsystem or pathway that their identifiers have in BiGG, VMH, KEGG or MetaCyc, so a group may be only a fragment of its pathway.
The model names genes by KEGG entries, such as ele:Elen_1876. These are probably homologs, not this organism's own genes.

- 2 Pyruvate + H+ → ALCTT + CO2 in the cytosol. Acetolactate Synthase (EC 2.2.1.6), encoded by ele:Elen_1876 or ele:Elen_1877.
- NADPH + H+ + ALCTT ⇌ 2,3-Dihydroxy-isovalerate + NADP in the cytosol. 2,3-Dihydroxy-3-Methylbutanoate:Nadp+ Oxidoreductase (Isomerizing) (EC 1.1.1.86), encoded by ele:Elen_1875.
- 2,3-Dihydroxy-isovalerate → H2O + 3-Methyl-2-oxobutanoate in the cytosol. 2,3-Dihydroxy-3-methylbutanoate hydro-lyase (EC 4.2.1.9), encoded by ele:Elen_1878.
- apo-ACP + CoA ⇌ Adenosine 3-5-bisphosphate + ACP in the cytosol. CoA:apo-[acyl-carrier-protein] pantetheinephosphotransferase (EC 2.7.8.-, 2.7.8.7), encoded by ahg:AHOG_18560 or ele:Elen_2209.
- Pantetheine + ATP ⇌ Phosphopantetheine + ADP + H+ in the cytosol. ATP:pantothenate 4'-phosphotransferase (EC 2.7.1.33, 2.7.1.34), encoded by ele:Elen_1724 or ele:Elen_2865.
- Phosphopantetheine + ATP → PPi + Dephospho-CoA in the cytosol. Pantetheine-Phosphate Adenylyltransferase (EC 2.7.7.3), encoded by ele:Elen_1356.
- Dephospho-CoA + ATP → ADP + CoA + H+ in the cytosol. Dephospho-Coa Kinase (EC 2.7.1.24), encoded by ele:Elen_2519.
- H2O + Dephospho-CoA ⇌ AMP + 2 H+ + Phosphopantetheine in the cytosol. Dephospho-CoA nucleotidohydrolase (EC 3.6.1.9), encoded by amih:CO731_03398.
- PAN + ATP ⇌ 4-phosphopantothenate + ADP + H+ in the cytosol. ATP:pantothenate 4'-phosphotransferase (EC 2.7.1.33), encoded by ele:Elen_1724 or ele:Elen_2865.
- 4-phosphopantothenate + CTP + L-Cysteine → PPi + CMP + 2 H+ + (R)-4'-Phosphopantothenoyl-L-cysteine in the cytosol. (R)-4'-Phosphopantothenate:L-Cysteine Ligase (EC 6.3.2.5), encoded by ele:Elen_1562.
- N-Pantothenoylcysteine + ATP ⇌ (R)-4'-Phosphopantothenoyl-L-cysteine + ADP + H+ in the cytosol. ATP:pantothenate 4'-phosphotransferase (EC 2.7.1.33), encoded by ele:Elen_1724 or ele:Elen_2865.
- (R)-4'-Phosphopantothenoyl-L-cysteine + H+ → CO2 + Phosphopantetheine in the cytosol. N-[(R)-4'-Phosphopantothenoyl]-L-cysteine carboxy-lyase (EC 4.1.1.36), encoded by ele:Elen_1562.

Genes: ele:Elen_2519, ele:Elen_1356, ele:Elen_1876, ele:Elen_1877, ahg:AHOG_18560, ele:Elen_2209, ele:Elen_1875, amih:CO731_03398, ele:Elen_1724, ele:Elen_2865, ele:Elen_1878, ele:Elen_1562

Subsystem: Pantothenate and CoA biosynthesis